Lysine biosynthesis in Candidatus Saccharibacteria bacterium RAAC3 TM7 1

Genome GCA_000503915.1 (Other_Bacteria); 1 of 12 orthologous groups present.

- LysX, LysW-2-aminoadipate ligase (COG0189; EC 6.3.2.43): RAAC3_TM7C00001G0191 (AHB42056.1, 301 aa), RAAC3_TM7C00001G0193 (AHB42058.1, 301 aa)
Not found in this genome: MetL1 (COG0527), Asd (COG0136), DapA (COG0329), DapB (COG0289), DapD (COG2171), AbgB (COG1473), DapF (COG0253), LysA (COG0019), ARO8 (COG1167), Lys2b (COG3320), Saccharopine reductase (COG1748)
